Organism: Aspergillus hiratsukae. Proteins placed by automatic annotation (unreviewed entries).

Sub-pathway: acetoacetate from (S)-3-hydroxy-3-methylglutaryl-CoA
Step 1 of 1: hydroxymethylglutaryl-CoA lyase (EC 4.1.3.4). Genes: CNMCM5793_007022 (A0A8H6PZN7), CNMCM5793_007008 (A0A8H6UD26)
  (3S)-3-hydroxy-3-methylglutaryl-CoA = acetoacetate + acetyl-CoA [RHEA:24404]

Pathway: (S)-3-hydroxy-3-methylglutaryl-CoA degradation (metabolic intermediate metabolism) in Aspergillus hiratsukae.
